# Gpr15
Organism: Mus musculus (translated from human by orthology)
Identifier: Q0VDU3
Protein name: G protein-coupled receptor 15

Regulation collected from pathway and interaction resources:
1. Gpr15lg (Protein GPR15LG) activates Gpr15 [CellPhoneDB, scConnect; PMID 28900043, 31675498]
2. Prkca acts on Gpr15 [PhosphoSite; PMID 28615320]
3. Signalling regulators without a cited paper, each acts on Gpr15: Prkaca [PhosphoSite]
4. Foxp3 (Forkhead box protein P3) regulates transcription of Gpr15 [HTRIdb; PMID 20554955]
5. Phosphorylation at Ser357 by Prkaca [PhosphoSite]; Prkca [PhosphoSite]